Solute transport > carrier-mediated transport > MPC pyruvate carrier complex > component MPC2
Aquilegia oxysepala, MapMan bin assignment (PLAZA 5.0)

Identifier: 24.2.22.2
Parent bin: Solute transport > carrier-mediated transport > MPC pyruvate carrier complex

Genes assigned to this bin (1):
- Aqoxy1G03173
